A KEGG organism pathway
Organism: Limnohabitans sp. 63ED37-2 (Prokaryotes > Bacteria > Betaproteobacteria > Limnohabitans)
Genes are placed on KEGG's reference pathway by orthology. The organism may not use every step.

## Reactions
* Bromoxynil => 3,5-Dibromo-4-hydroxybenzamide. Bromoxynil + H2O <=> 3,5-Dibromo-4-hydroxybenzamide (R07780, EC 4.2.1.84). Catalysed by nitrile hydratase subunit alpha: nhhA (L63ED372_00221); nitrile hydratase subunit beta: nthB (L63ED372_00222).
* 5-Fluoromuconolactone => 2-Maleylacetate. 5-Fluoromuconolactone + H2O <=> 2-Maleylacetate + Hydrofluoric acid (R08120, EC 3.1.1.45). Catalysed by carboxymethylenebutenolidase: clcD_1 (L63ED372_00715), L63ED372_01180.
* 4-Fluoromuconolactone => 2-Maleylacetate. 4-Fluoromuconolactone + H2O <=> 2-Maleylacetate + Hydrofluoric acid (R08121, EC 3.1.1.45). Catalysed by carboxymethylenebutenolidase: clcD_1, L63ED372_01180.

The pathway described above: Fluorobenzoate degradation - Limnohabitans sp. 63ED37-2
KEGG pathway lih00364
Class: Metabolism > Xenobiotics biodegradation and metabolism
